One subsystem of AGORA2 Clostridioides difficile ERR2221219, a genome-scale metabolic model of Clostridioides difficile ERR2221219, version 2.01: 4 reactions and 4 genes.

- L-histidine → Ammonium + Urocanate in the cytosol. Histidase (EC 4.3.1.3), encoded by ERR2221219.contigs.RAST.CDS.3580.
- H2O + Urocanate → 4-Imidazolone-5-propanoate in the cytosol. Urocanase (EC 4.2.1.49), encoded by ERR2221219.contigs.RAST.CDS.3579.
- 4-Imidazolone-5-propanoate + H2O → N-Formimidoyl-L-glutamate + H+ in the cytosol. Imidazolonepropionase (EC 3.5.2.7), encoded by ERR2221219.contigs.RAST.CDS.3577.
- H2O + imidazole-4-acetaldehyde + NAD+ → 2 H+ + imidazol-4-ylacetate + NADH in the cytosol. Imidazole Acetaldeyde Dehydrogenase (EC 1.2.1.3), encoded by ERR2221219.contigs.RAST.CDS.460.

Subsystem: Histidine metabolism